One subsystem of Lactobacillus kimbladii strain Hma2 (Tjmoutinho/Lactobacillus), a genome-scale metabolic model of Lactobacillus kimbladii: 7 reactions and 6 genes.
The model file names no subsystems; reactions are grouped by the subsystem or pathway that their identifiers have in BiGG, VMH, KEGG or MetaCyc, so a group may be only a fragment of its pathway.

1. ATP:N-ribosylnicotinamide 5'-phosphotransferase, EC 2.7.1.22
   ATP + N-Ribosylnicotinamide ⇌ ADP + H+ + Nicotinamide ribonucleotide  (cytosol)
   Genes: 1218506_._3_._peg_._1177

2. ATP:nicotinamide-nucleotide adenylyltransferase, EC 2.7.7.1, 2.7.7.18
   ATP + Nicotinamide ribonucleotide ⇌ NAD + PPi  (cytosol)
   Genes: 1218506_._3_._peg_._1302

3. ATP:NAD+ 2'-phosphotransferase, EC 2.7.1.23
   ATP + NAD ⇌ NADP + ADP + H+  (cytosol)
   Genes: 1218506_._3_._peg_._714

4. Nicotinate-nucleotide:pyrophosphate phosphoribosyltransferase (carboxylating), EC 2.4.2.19
   H+ + PRPP + Quinolinate → CO2 + PPi + Nicotinate ribonucleotide  (cytosol)
   Genes: 1218506_._3_._peg_._1566

5. ATP:nicotinamide-nucleotide adenylyltransferase, EC 2.7.7.1, 2.7.7.18
   ATP + Nicotinate ribonucleotide ⇌ PPi + Deamido-NAD  (cytosol)
   Genes: 1218506_._3_._peg_._1302 or 1218506_._3_._peg_._1302

6. deamido-NAD+:ammonia ligase (AMP-forming), EC 6.3.1.5, 6.3.5.1
   ATP + NH3 + Deamido-NAD → NAD + PPi + AMP + 2 H+  (cytosol)
   Genes: 1218506_._3_._peg_._512

7. Nicotinate D-ribonucleotide:diphosphate phosphoribosyltransferase, EC 2.4.2.11
   PPi + Nicotinate ribonucleotide ⇌ PRPP + Niacin  (cytosol)
   Genes: 1218506_._3_._peg_._511

Genes: 1218506_._3_._peg_._1566, 1218506_._3_._peg_._1302, 1218506_._3_._peg_._511, 1218506_._3_._peg_._1177, 1218506_._3_._peg_._714, 1218506_._3_._peg_._512

Subsystem: Nicotinate and nicotinamide metabolism